Lipoprotein biosynthesis (N-acyl transfer) in Pseudooceanicola nitratireducens

Class: Protein modification. Proteins placed by automatic annotation (unreviewed entries).

Member: apolipoprotein N-acyltransferase (EC 2.3.1.269). Genes: lnt (SAMN05421762_3079, A0A1I1NPB8), lnt (SAMN05421762_3688, A0A1I1QLW8)
  N-terminal S-1,2-diacyl-sn-glyceryl-L-cysteinyl-[lipoprotein] + a glycerophospholipid = N-acyl-S-1,2-diacyl-sn-glyceryl-L-cysteinyl-[lipoprotein] + a 2-acyl-sn-glycero-3-phospholipid + H(+) [RHEA:48228]
